L-alanine degradation via transaminase pathway in Soboliphyme baturini

Class: Amino-acid degradation. Proteins placed by automatic annotation (unreviewed entries).

Sub-pathway: pyruvate from L-alanine
Step 1 of 1: alanine transaminase (EC 2.6.1.2). Genes: SBAD_LOCUS1112 (A0A183IBW8)
  L-alanine + 2-oxoglutarate = pyruvate + L-glutamate [RHEA:19453]
